Homologous recombination - Hydrogenophaga sp. SNF1
KEGG pathway hydr03440
Organism: Hydrogenophaga sp. SNF1 (Prokaryotes > Bacteria > Betaproteobacteria > Hydrogenophaga)
The steps and any description are KEGG's general ones. This genome's genes are matched to them by orthology.
Class: Genetic Information Processing > Replication and repair

Genes
- recJ (SOM08_16735): (GenBank) single-stranded-DNA-specific exonuclease RecJ [K07462; EC 3.1.-.-]
- SOM08_08700: single-stranded DNA-binding protein [K03111]
- ssb (SOM08_19500): (GenBank) single-stranded DNA-binding protein [K03111]
- recO (SOM08_16125): (GenBank) DNA repair protein RecO [K03584]
- recR (SOM08_09895): (GenBank) recombination mediator RecR [K06187]
- recA (SOM08_22190): (GenBank) recombinase RecA [K03553]
- polA (SOM08_06880): (GenBank) DNA polymerase I [K02335; EC 2.7.7.7]
- ruvA (SOM08_02585): (GenBank) Holliday junction branch migration protein RuvA [K03550]
- ruvB (SOM08_02590): (GenBank) Holliday junction branch migration DNA helicase RuvB [K03551; EC 5.6.2.4]
- ruvC (SOM08_04855): (GenBank) crossover junction endodeoxyribonuclease RuvC [K01159; EC 3.1.21.10]
- recG (SOM08_19160): (GenBank) ATP-dependent DNA helicase RecG [K03655; EC 5.6.2.4]
- dnaE (SOM08_09070): (GenBank) DNA polymerase III subunit alpha [K02337; EC 2.7.7.7]
- dnaN (SOM08_00010): (GenBank) DNA polymerase III subunit beta [K02338; EC 2.7.7.7]
- dnaX (SOM08_09885): (GenBank) DNA polymerase III subunit gamma/tau [K02343; EC 2.7.7.7]
- holA (SOM08_21635): (GenBank) DNA polymerase III subunit delta [K02340; EC 2.7.7.7]
- SOM08_14720: DNA polymerase III subunit delta' [K02341; EC 2.7.7.7]
- SOM08_04190: 3'-5' exonuclease [K02342; EC 2.7.7.7]
- dnaQ (SOM08_15255): (GenBank) DNA polymerase III subunit epsilon [K02342; EC 2.7.7.7]
- SOM08_12605: DNA polymerase III subunit chi [K02339; EC 2.7.7.7]
- priA (SOM08_01990): (GenBank) primosomal protein N' [K04066; EC 5.6.2.4]
- priB (SOM08_10495): (GenBank) primosomal replication protein N [K02686]
